Organism: Glycine max
Source: MapMan bin assignment (MapMan store resource 533)

Centromeric cohesion protection factor (2):
LOC100806971, LOC100798738

Centromeric cohesion protection factor (4):
- LOC100778812 (SHUGOSHIN 2)
- LOC100800445 (SHUGOSHIN 1)
- LOC102665348 (shugoshin-1)
- LOC100801538 (shugoshin-1)

Separase (2):
LOC100791010 LOC100805306

MapMan bin: Cell division > cell cycle organisation > sister chromatid separation > cohesin dissociation
Identifier: 13.2.5.4
Parent bin: Cell division > cell cycle organisation > sister chromatid separation
Child terms with annotated genes: Cell division > cell cycle organisation > sister chromatid separation > cohesin dissociation > centromeric cohesion protection factor (PANS1) (2); Cell division > cell cycle organisation > sister chromatid separation > cohesin dissociation > centromeric cohesion protection factor (SGO) (4); Cell division > cell cycle organisation > sister chromatid separation > cohesin dissociation > separase (ESP1) (2)
